NAD(+) biosynthesis in Acaryochloris thomasi RCC1774

Class: Cofactor biosynthesis. Proteins placed by automatic annotation (unreviewed entries).

Sub-pathway: iminoaspartate from L-aspartate (oxidase route)
Step 1 of 1: L-aspartate oxidase (EC 1.4.3.16). Genes: nadB_1 (C1752_00047, A0A2W1JP75)
  L-aspartate + O2 = iminosuccinate + H2O2 [RHEA:25876]

Sub-pathway: quinolinate from iminoaspartate
Step 1 of 1: quinolinate synthase (EC 2.5.1.72). Genes: nadA_1 (C1752_01286, A0A2W1JX80)
  iminosuccinate + dihydroxyacetone phosphate = quinolinate + phosphate + 2 H2O + H(+) [RHEA:25888]

Sub-pathway: nicotinate D-ribonucleotide from quinolinate
Step 1 of 1: nicotinate-nucleotide diphosphorylase (carboxylating) (EC 2.4.2.19). Genes: nadC_1 (C1752_04430, A0A2W1JDF2)
  nicotinate beta-D-ribonucleotide + CO2 + diphosphate = quinolinate + 5-phospho-alpha-D-ribose 1-diphosphate + 2 H(+) [RHEA:12733]

Sub-pathway: deamido-NAD(+) from nicotinate D-ribonucleotide
Step 1 of 1: nicotinate-nucleotide adenylyltransferase (EC 2.7.7.18). Genes: nadD_1 (C1752_00928, A0A2W1JU77)
  nicotinate beta-D-ribonucleotide + ATP + H(+) = deamido-NAD(+) + diphosphate [RHEA:22860]

Sub-pathway: NAD(+) from deamido-NAD(+) (L-Gln route)
Step 1 of 1: NAD(+) synthase (glutamine-hydrolyzing) (EC 6.3.5.1). Genes: nadE_1 (C1752_03257, A0A2W1JVE1)
  deamido-NAD(+) + L-glutamine + ATP + H2O = L-glutamate + AMP + diphosphate + NAD(+) + H(+) [RHEA:24384]
